A KEGG organism pathway
Organism: Gamma proteobacterium HdN1 (Prokaryotes > Bacteria > other Gammaproteobacteria > unclassified Gammaproteobacteria)
The steps and any description are KEGG's general ones. This genome's genes are matched to them by orthology.

## Genes
  tolC1 (HDN1F_10320): Type I secretion outer membrane efflux protein [K12340]
  tolC2 (HDN1F_15110): Type I secretion outer membrane efflux protein [K12340]
  hlyD (HDN1F_23670): Type I secretion membrane fusion protein (Hemolysin secretion protein D) [K11003]
  hlyB (HDN1F_23680): Type I secretion system ATPase [K11004]
  hscC (HDN1F_20280): Type III secretion pathway protein [K03219]
  hscJ (HDN1F_20320): Type III secretion pathway protein [K03222]
  hscR (HDN1F_20230): Type III secretory pathway protein [K03226]
  hscS (HDN1F_20220): Type III secretory pathway protein [K03227]
  hscT (HDN1F_20210): Type III secretory pathway protein [K03228]
  hscU (HDN1F_23790): Translocation protein in type III secretion [K03229]
  hscV (HDN1F_20270): Type III secretory pathway protein [K03230]
  hscN (HDN1F_20350): Type III secretion system ATPase [K03224; EC 7.4.2.8]
  hscQ (HDN1F_20240): Type III secretion pathway protein [K03225]
  hscL (HDN1F_20340): Type III secretory pathway protein [K03223]
  gspD (HDN1F_04070): General secretion pathway D protein, outer membrane secretin [K02453]
  HDN1F_04060: similar to Type II secretory pathway component PulC [K02452]
  gspF (HDN1F_34700): General secretion pathway protein F [K02455]
  gspG (HDN1F_34710): General secretion pathway protein G [K02456]
  gspH (HDN1F_34720): putative General secretion pathway protein H [K02457]
  gspI (HDN1F_34730): General secretion pathway protein I [K02458]
  gspJ (HDN1F_34740): General secretion pathway protein J [K02459]
  gspK (HDN1F_34750): General secretion pathway protein K [K02460]
  gspL (HDN1F_34760): General secretion pathway protein L [K02461]
  gspM (HDN1F_34770): general secretion pathway protein M, component PulM [K02462]
  HDN1F_24590: Type II secretory pathway protein, ATPase [K02454; EC 7.4.2.8]
  gspE (HDN1F_34690): General secretion pathway protein E [K02454; EC 7.4.2.8]
  secD (HDN1F_16970): Protein-export membrane protein [K12257]
  secE (HDN1F_03520): Protein translocase subunit [K03073]
  secG (HDN1F_08620): Protein-export membrane protein [K03075]
  secY (HDN1F_03850): Preprotein translocase subunit [K03076]
  yajC (HDN1F_21640): Sec-system component preprotein translocase subunit [K03210]
  yidC (HDN1F_38070): Preprotein translocase subunit [K03217]
  secA (HDN1F_06790): Preprotein translocase [K03070; EC 7.4.2.8]
  ftsY (HDN1F_19510): Cell division protein, SRP docking protein [K03110]
  secB (HDN1F_07330): Protein-export protein [K03071]
  ffH (HDN1F_22390): Signal recognition particle protein [K03106; EC 3.6.5.4]
  tatA (HDN1F_23500): Sec-independent protein translocase protein [K03116]
  tatB (HDN1F_23490): Sec-independent protein translocase protein [K03117]
  tatC (HDN1F_23480): Sec-independent protein translocase [K03118]
  HDN1F_12290: Hypothetical protein [K11904]
  hcP-2 (HDN1F_12090): Protein of unknown function (DUF796) [K11903]
  HDN1F_12150: Conserved hypothetical protein [K11903]
  HDN1F_12110: Conserved hypothetical protein [K11891]
  HDN1F_12120: Hypothetical protein [K11892]
  HDN1F_05090: von Willebrand factor, type A [K11912; EC 2.7.11.1]

This pathway is Bacterial secretion system - Gamma proteobacterium HdN1.
KEGG pathway gpb03070
Class: Environmental Information Processing > Membrane transport

Gram-negative bacteria secrete a wide range of proteins whose functions include biogenesis of organelles, such as pilli and flagella, nutrient acquisition, virulence, and efflux of drugs and other toxins. Six distinct secretion systems have been shown to mediate protein export through the inner and outer membranes of Gram-negative bacteria. These pathways are highly conserved throughout the Gram-negative bacterial species. In Gram-positive bacteria, secreted proteins are commonly translocated across the single membrane by the Sec pathway or the two-arginine (Tat) pathway.
